MapMan bin: RNA processing > spliceosome-mediated pre-mRNA splicing > MAC/NTC spliceosome-associated complex > associated components > component *(CWC24)
Species: Solanum tuberosum
Database: MapMan bin assignment (Mercator4 v7, UniTato)
Identifier: 15.1.5.2.9
Parent bin: RNA processing > spliceosome-mediated pre-mRNA splicing > MAC/NTC spliceosome-associated complex > associated components

Genes assigned to this bin (1):
- Soltu.DM.02G021990
